Organism: Arabidopsis thaliana
Source: MapMan bin assignment (MapMan store resource 532)

Ribosomal arginine N-methyltransferase (1):
PRMT3

MapMan bin: Protein biosynthesis > ribosome biogenesis > ribosome assembly
Identifier: 17.1.4
Parent bin: Protein biosynthesis > ribosome biogenesis
Child terms with annotated genes: Protein biosynthesis > ribosome biogenesis > ribosome assembly > ribosomal protein arginine N-methyltransferase (PRMT3) (1)
